Pentose phosphate pathway in Photobacterium proteolyticum

Class: Carbohydrate degradation. Proteins placed by automatic annotation (unreviewed entries).

Sub-pathway: D-ribose 5-phosphate from D-ribulose 5-phosphate (non-oxidative stage)
Step 1 of 1: ribose-5-phosphate isomerase (EC 5.3.1.6). Genes: rpiA (BIT28_28345, A0A1Q9GTW0)
  aldehydo-D-ribose 5-phosphate = D-ribulose 5-phosphate [RHEA:14657]

Sub-pathway: D-glyceraldehyde 3-phosphate and beta-D-fructose 6-phosphate from D-ribose 5-phosphate and D-xylulose 5-phosphate (non-oxidative stage)
Step 2 of 3: transaldolase (EC 2.2.1.2). Genes: tal (BIT28_00700, A0A1Q9GX31)
  D-sedoheptulose 7-phosphate + D-glyceraldehyde 3-phosphate = D-erythrose 4-phosphate + beta-D-fructose 6-phosphate [RHEA:17053]

Sub-pathway: D-ribulose 5-phosphate from D-glucose 6-phosphate (oxidative stage)
Step 1 of 3: glucose-6-phosphate dehydrogenase (NADP(+)) (EC 1.1.1.49); glucose-6-phosphate dehydrogenase [NAD(P)(+)] (EC 1.1.1.363). Genes: zwf (BIT28_05050, A0A1Q9GSL3)
  D-glucose 6-phosphate + NADP(+) = 6-phospho-D-glucono-1,5-lactone + NADPH + H(+) [RHEA:15841]
Step 2 of 3: 6-phosphogluconolactonase (EC 3.1.1.31). Genes: pgl (BIT28_05055, A0A1Q9GSN1)
  6-phospho-D-glucono-1,5-lactone + H2O = 6-phospho-D-gluconate + H(+) [RHEA:12556]
Step 3 of 3: phosphogluconate dehydrogenase (NADP(+)-dependent, decarboxylating) (EC 1.1.1.44). Genes: BIT28_05060 (A0A1Q9GSN5)
  6-phospho-D-gluconate + NADP(+) = D-ribulose 5-phosphate + CO2 + NADPH [RHEA:10116]
